A KEGG organism pathway
Organism: Tupaia chinensis (Chinese tree shrew) (Eukaryotes > Animals > Mammals > Scandentia)
Genes are placed on KEGG's reference pathway by orthology. The organism may not use every step.

Interactions and regulation (reference wiring, genes placed by orthology)
- [Protein]-N(epsilon)-(carboxymethyl)lysine/[Protein]-N(epsilon)-(carboxyethyl)lysine/[Protein]-pyrraline activates OLR1 and AGER.
- AGER indirectly activates Hydrogen peroxide/Superoxide.
- AGER indirectly activates the complex of RAC1 + NOX1/CYBB + CYBA + NCF1 + NCF2 + NCF4.
- The complex of RAC1 + NOX1/CYBB + CYBA + NCF1 + NCF2 + NCF4 activates Hydrogen peroxide/Superoxide.
- Hydrogen peroxide/Superoxide indirectly activates SRC.
- SRC activates RAC1, CDC42 and HRAS/KRAS/NRAS.
- SRC indirectly activates JAK2.
- JAK2 activates STAT3 by phosphorylation.
- HRAS/KRAS/NRAS activates MAPK3/MAPK1 and MAPK13 group (MAPK13, MAPK11, MAPK14, MAPK12).
- MAPK13 group indirectly activates NFKB1/RELA.
- NFKB1/RELA represses expression of NOS3 and BCL2.
- NFKB1/RELA activates SELP, ICAM1, VCAM1, CXCL8, MMP1 group (MMP1, MMP3, MMP9, 102490608 [MMP1]), FAS, IL1B, IL6 group (IL6, 102490996 [IL6], 106733357 [IL6], 106733358 [IL6], 106733575 [IL6], 106733746 [IL6], 106734037 [IL6], 106734038 [IL6], 106734039 [IL6]) and TNF.
- MAPK3/MAPK1 indirectly activates NFKB1/RELA.
- CDC42 activates MAP2K4/MAP2K7 and MAP2K3/MAP2K6.
- MAP2K3/MAP2K6 activates MAPK13 group by phosphorylation.
- MAP2K4/MAP2K7 activates MAPK8/MAPK10/MAPK9 by phosphorylation.
- MAPK8/MAPK10/MAPK9 activates FOS/JUN by phosphorylation.
- FOS/JUN induces expression of ICAM1 and CXCL8.
- RAC1 activates MAP2K4/MAP2K7 and MAP2K3/MAP2K6.
- OLR1 activates ROCK2.
- OLR1 binds ARHGEF1.
- OLR1 indirectly activates MAPK8/MAPK10/MAPK9, PRKCA and the complex of RAC1 + NOX1/CYBB + CYBA + NCF1 + NCF2 + NCF4.
- ARHGEF1 activates MMP1/102490608 [MMP1] and RHOA.
- MMP1/102490608 [MMP1] activates RHOA.
- RHOA activates ROCK2.
- ROCK2 inhibits NOS3 by phosphorylation.
- PRKCA indirectly activates POU2F3/POU2F2/POU2F1.
- POU2F3/POU2F2/POU2F1 induces expression of OLR1, CD40 and CD40LG.
- POU2F3/POU2F2/POU2F1 represses expression of CYP1A1 group (CYP1A1, 102490783 [CYP2J], 102491196 [CYP2J], 102491623 [CYP2J], 102492033 [CYP2J], 102492447 [CYP2J]).
- MAPK8/MAPK10/MAPK9 indirectly inhibits SOD2.
- PIK3CA group (PIK3CA, PIK3CD, PIK3CB, PIK3R2, PIK3R3, PIK3R1, 106736453 [PIK3CA_B_D]) activates Phosphatidylinositol-3,4,5-trisphosphate.
- Phosphatidylinositol-3,4,5-trisphosphate activates AKT2/AKT3/AKT1.
- AKT2/AKT3/AKT1 activates BCL2L1 and BCL2.
- AKT2/AKT3/AKT1 activates NOS3 by phosphorylation.
- AKT2/AKT3/AKT1 inhibits BAX and BAD by phosphorylation.
- HSPD1 group (HSPD1, HSPA1L, HSPA1A, HSPA8, HSPA6, HSPA2, HSPA4, HSP90AA1, HSP90AB1, HSP90B1, 102492021 [HSPA1_6_8], 102499912 [HSPA1_6_8]) activates TLR2.
- TLR2 activates the complex of MYD88 + TIRAP.
- NCF1 indirectly activates Hydrogen peroxide/Superoxide.
- LBP binds CD14.
- CD14 activates TLR4.
- TLR4 activates the complex of MYD88 + TIRAP and TICAM2.
- TICAM2 activates TICAM1.
- TICAM1 activates the complex of TRAF3 + MIB2/MIB1.
- The complex of TRAF3 + MIB2/MIB1 activates TANK.
- TANK activates the complex of TBK1 + IKBKE.
- The complex of TBK1 + IKBKE activates IRF7 and IRF3 by phosphorylation.
- IRF7 induces expression of IFNB1 group (IFNB1, 102469574 [IFNA], 102472952 [IFNA], 102475056 [IFNA], 102475482 [IFNA], 102475884 [IFNA], 102498386 [IFNA], 106733346 [IFNA]).
- IRF3 induces expression of IFNB1 group.
- LY96 binds TLR4.
- MYD88 activates the complex of IRAK1 + TRAF6 + IRAK4.
- TRAF6 activates the complex of MAP3K7 + TAB1 + TAB2.
- MAP3K7 activates CHUK/IKBKB/IKBKG, MAP2K3/MAP2K6 and MAP2K4/MAP2K7 by phosphorylation.
- CHUK/IKBKB/IKBKG phosphorylates NFKBIA.
- NFKB1/RELA induces expression of SELP, ICAM1, VCAM1, CXCL8, MMP1 group, FAS, IL1B, IL6 group and TNF.
- CD36 binds LYN.
- LYN activates PTK2 and VAV2/VAV1/VAV3.
- VAV2/VAV1/VAV3 activates RAC1.
- RAC1 activates the complex of NOX1/CYBB + CYBA + NCF1 + NCF2 + NCF4.
- The complex of PPARG + RXRA/RXRB/RXRG induces expression of CD36 and PPARG.
- TLR2/TLR4/TLR6 activates the complex of MYD88 + TIRAP.
- TLR2/TLR4/TLR6 indirectly activates MAPK3/MAPK1.
- MAPK3/MAPK1 indirectly activates RAP1A/RAP1B.
- RAP1A/RAP1B activates RAC1.
- OLR1 indirectly activates the complex of NOX1/CYBB + CYBA + NCF1 + NCF2 + NCF4.
- CYBA activates Hydrogen peroxide/Superoxide.
- Hydrogen peroxide/Superoxide indirectly activates NFKB1/RELA.
- NFKB1/RELA induces expression of CCL5, CCL3, 102467686 [CXCL1_2_3]/102472622 [CXCL1_2_3], IL12A/IL12B, NLRP3, IL18 and OLR1.
- MYD88 activates the complex of IRAK1 + TRAF6 + IRAK4.
- Calcium cation activates CAMK2B group (CAMK2B, CAMK2D, CAMK2A, CAMK2G).
- CAMK2B group indirectly activates Hydrogen peroxide.
- TRAF6 activates the complex of MAP3K7 + TAB1 + TAB2.
- The complex of MAP3K7 + TAB1 + TAB2 activates CHUK/IKBKB/IKBKG by phosphorylation.
- NFKBIA dissociates from NFKB1/RELA.
- HSPA5 inhibits ATF6, EIF2AK3 and ERN1.
- ERN1 activates C8G.
- C8G activates MAP3K7, MAP3K5 and XBP1.
- MAP3K5 activates MAPK8/MAPK10/MAPK9 by phosphorylation.
- MAP3K7 indirectly activates NFKB1/RELA.
- EIF2AK3 activates EIF2S1.
- EIF2S1 activates ATF4.
- ATF4 induces expression of DDIT3.
- DDIT3 induces expression of ERO1A.
- ERO1A indirectly activates ITPR1.
- NLRP3 binds PYCARD.
- PYCARD binds CASP1.
- CASP1 activates CASP1.
- CASP1 activates IL1B and IL18.
- TNFSF10 activates 102489149 [TNFRSF10A_B]/102497170 [TNFRSF10A_B].
- 102489149 [TNFRSF10A_B]/102497170 [TNFRSF10A_B] indirectly activates CASP8.
- CASP8 activates BID, CASP6, CASP3/102487119 [CASP3] and CASP7.
- VLDLR activates PIK3CA group.
- Phosphatidylinositol-3,4,5-trisphosphate activates PDPK1 and PLCB3 group (PLCB3, PLCB4, PLCB1, PLCB2, PLCG1).
- PLCB3 group activates D-myo-Inositol 1,4,5-trisphosphate.
- PDPK1 activates AKT2/AKT3/AKT1.
- AKT2/AKT3/AKT1 inhibits GSK3B by phosphorylation.
- GSK3B inhibits NFATC1/NFATC2/NFATC3 by phosphorylation.
- Calcium cation binds CALML6 group (CALML6, CALM1, CALML3, CALML5, CALML4, CALM3, CALM2, CALMODULIN, 102484707 [CALM], 102485493 [CALM]).
- CALML6 group activates PPP3CB group (PPP3CB, PPP3CA, PPP3CC, PPP3R1, PPP3R2).
- PPP3CB group activates NFATC1/NFATC2/NFATC3 by dephosphorylation.
- TNF activates TNFRSF1A.
- TNFRSF1A indirectly activates CASP8.
- FASLG activates FAS.
- FAS indirectly activates CASP8.
- OLR1 indirectly inhibits BCL2.
- OLR1 indirectly induces expression of BAX.
- BCL2 inhibits BAX.
- 102468854 [CYC] group (102468854 [CYC], 102479545 [CYC], 102492983 [CYC], 102496191 [CYC], 102503296 [CYC], 102503343 [CYC], 106733204 [CYC], 106734104 [CYC], 106734874 [CYC], 106735223 [CYC], 106735631 [CYC], 106735729 [CYC], 106735920 [CYC]) activates CASP9.
- 102468854 [CYC] group binds APAF1.
- CASP9 activates CASP6, CASP3/102487119 [CASP3] and CASP7.

Genes
- PIK3CA (102483329): phosphatidylinositol 4,5-bisphosphate 3-kinase catalytic subunit alpha isoform [K00922; EC 2.7.1.153]
- PIK3CD (102500530): phosphatidylinositol-4,5-bisphosphate 3-kinase catalytic subunit delta [K00922; EC 2.7.1.153]
- PIK3CB (102502163): phosphatidylinositol-4,5-bisphosphate 3-kinase catalytic subunit beta [K00922; EC 2.7.1.153]
- 106736453: phosphatidylinositol 4,5-bisphosphate 3-kinase catalytic subunit alpha isoform-like [K00922; EC 2.7.1.153]
- PLCG1 (102469651): phospholipase C gamma 1 [K01116; EC 3.1.4.11]
- CASP1 (102490614): caspase 1 [K01370; EC 3.4.22.36]
- MMP1 (102489479): matrix metallopeptidase 1 [K01388; EC 3.4.24.7]
- 102490608: interstitial collagenase [K01388; EC 3.4.24.7]
- MMP3 (102489067): stromelysin-1 [K01394; EC 3.4.24.17]
- MMP9 (102487885): matrix metallopeptidase 9 [K01403; EC 3.4.24.35]
- APAF1 (102476798): apoptotic peptidase activating factor 1 [K02084]
- BAD (102498069): BCL2 associated agonist of cell death [K02158]
- BAX (102471776): BCL2 associated X, apoptosis regulator [K02159]
- BCL2 (102474592): BCL2, apoptosis regulator [K02161]
- CALML6 (102468681): calmodulin like 6 [K02183]
- CALM1 (102472462): calmodulin 1 [K02183]
- CALML3 (102475973): calmodulin-like protein 3 [K02183]
- CALML5 (102479773): calmodulin like 5 [K02183]
- CALML4 (102483795): calmodulin like 4 [K02183]
- 102484707: neo-calmodulin-like [K02183]
- 102485493: calmodulin-like [K02183]
- CALM3 (102493041): calmodulin 3 [K02183]
- CALM2 (102493190): calmodulin 2 [K02183]
- CALMODULIN (102495258): calmodulin-alpha [K02183]
- CASP3 (102472926): caspase 3 [K02187; EC 3.4.22.56]
- 102487119: caspase-3-like [K02187; EC 3.4.22.56]
- NFKB1 (102487413): nuclear factor kappa B subunit 1 [K02580]
- PIK3R2 (102469401): phosphoinositide-3-kinase regulatory subunit 2 [K02649]
- PIK3R3 (102484444): phosphoinositide-3-kinase regulatory subunit 3 [K02649]
- PIK3R1 (102484500): phosphoinositide-3-kinase regulatory subunit 1 [K02649]
- PRKCA (102495954): protein kinase C alpha [K02677; EC 2.7.11.13]
- HRAS (102493230): HRas proto-oncogene, GTPase [K02833]
- GSK3B (102476038): glycogen synthase kinase 3 beta [K03083; EC 2.7.11.26]
- TNF (102497973): tumor necrosis factor [K03156]
- TNFRSF1A (102493692): TNF receptor superfamily member 1A [K03158]
- CD40 (102489413): CD40 molecule [K03160]
- CD40LG (102488619): CD40 ligand [K03161]
- C8G (102473925): TNF receptor-associated factor 2 [K03173; EC 2.3.2.27]
- TRAF3 (102471499): TNF receptor associated factor 3 [K03174]
- TRAF6 (102482652): TNF receptor associated factor 6 [K03175; EC 2.3.2.27]
- EIF2S1 (102470650): eukaryotic translation initiation factor 2 subunit alpha [K03237]
- HSPA1L (102477173): heat shock protein family A (Hsp70) member 1 like [K03283]
- HSPA1A (102477588): heat shock protein family A (Hsp70) member 1A [K03283]
- HSPA8 (102488085): heat shock protein family A (Hsp70) member 8 [K03283]
- 102492021: heat shock cognate 71 kDa protein-like [K03283]
- HSPA6 (102498690): heat shock protein family A (Hsp70) member 6 [K03283]
- 102499912: heat shock cognate 71 kDa protein-like [K03283]
- HSPD1 (102469441): heat shock protein family D (Hsp60) member 1 [K04077; EC 5.6.1.7]
- HSP90AA1 (102468670): heat shock protein 90 alpha family class A member 1 [K04079]
- HSP90AB1 (102501383): heat shock protein 90 alpha family class B member 1 [K04079]
- PPP3CB (102478627): protein phosphatase 3 catalytic subunit beta [K04348; EC 3.1.3.16]
- PPP3CA (102478870): protein phosphatase 3 catalytic subunit alpha [K04348; EC 3.1.3.16]
- PPP3CC (102480885): protein phosphatase 3 catalytic subunit gamma [K04348; EC 3.1.3.16]
- RAP1A (102475072): RAP1A, member of RAS oncogene family [K04353]
- MAPK3 (102483057): mitogen-activated protein kinase 3 [K04371; EC 2.7.11.24]
- MAPK1 (102496453): mitogen-activated protein kinase 1 [K04371; EC 2.7.11.24]
- ATF4 (102478154): activating transcription factor 4 [K04374]
- FOS (102491199): Fos proto-oncogene, AP-1 transcription factor subunit [K04379]
- FASLG (102502878): Fas ligand [K04389]
- FAS (102476587): Fas cell surface death receptor [K04390]
- CD14 (102502997): CD14 molecule [K04391]
- RAC1 (102479102): ras-related C3 botulinum toxin substrate 1 (rho family, small GTP binding protein Rac1) [K04392]
- CDC42 (102488344): cell division cycle 42 [K04393]
- CASP6 (102481080): caspase 6 [K04396; EC 3.4.22.59]
- CASP7 (102470949): caspase 7 [K04397; EC 3.4.22.60]
- CASP8 (102498355): caspase 8 [K04398; EC 3.4.22.61]
- CASP9 (102470940): caspase 9 [K04399; EC 3.4.22.62]
- TAB1 (102479566): TGF-beta activated kinase 1 (MAP3K7) binding protein 1 [K04403]
- TAB2 (102478674): TGF-beta-activated kinase 1 and MAP3K7-binding protein 2 [K04404]
- MAP3K5 (102495244): mitogen-activated protein kinase kinase kinase 5 [K04426; EC 2.7.11.25]
- MAP3K7 (102477331): mitogen-activated protein kinase kinase kinase 7 [K04427; EC 2.7.11.25]
- MAP2K4 (102493856): mitogen-activated protein kinase kinase 4 [K04430; EC 2.7.12.2]
- MAP2K7 (102500732): mitogen-activated protein kinase kinase 7 [K04431; EC 2.7.12.2]
- MAP2K3 (102499419): mitogen-activated protein kinase kinase 3 [K04432; EC 2.7.12.2]
- MAP2K6 (102482054): mitogen-activated protein kinase kinase 6 [K04433; EC 2.7.12.2]
- MAPK8 (102472233): mitogen-activated protein kinase 8 [K04440; EC 2.7.11.24]
- MAPK10 (102475730): mitogen-activated protein kinase 10 [K04440; EC 2.7.11.24]
- MAPK9 (102497095): mitogen-activated protein kinase 9 [K04440; EC 2.7.11.24]
- MAPK13 (102481241): mitogen-activated protein kinase 13 [K04441; EC 2.7.11.24]
- MAPK11 (102487603): mitogen-activated protein kinase 11 [K04441; EC 2.7.11.24]
- MAPK14 (102495693): mitogen-activated protein kinase 14 [K04441; EC 2.7.11.24]
- MAPK12 (102501733): mitogen-activated protein kinase 12 [K04441; EC 2.7.11.24]
- NFATC1 (102481120): nuclear factor of activated T-cells 1 [K04446]
- JAK2 (102502106): Janus kinase 2 [K04447; EC 2.7.10.2]
- JUN (102496870): Jun proto-oncogene, AP-1 transcription factor subunit [K04448]
- TP53 (102503238): tumor protein p53 [K04451]
- DDIT3 (102500216): DNA damage inducible transcript 3 [K04452]
- AKT2 (102472172): AKT serine/threonine kinase 2 [K04456; EC 2.7.11.1]
- AKT3 (102474297): AKT serine/threonine kinase 3 [K04456; EC 2.7.11.1]
- AKT1 (102492771): AKT serine/threonine kinase 1 [K04456; EC 2.7.11.1]
- CHUK (102501308): conserved helix-loop-helix ubiquitous kinase [K04467; EC 2.7.11.10]
- RHOA (102487039): ras homolog family member A [K04513]
- CAMK2B (102472689): calcium/calmodulin dependent protein kinase II beta [K04515; EC 2.7.11.17]
- CAMK2D (102482912): calcium/calmodulin dependent protein kinase II delta [K04515; EC 2.7.11.17]
- CAMK2A (102494625): calcium/calmodulin dependent protein kinase II alpha [K04515; EC 2.7.11.17]
- CAMK2G (102503259): calcium/calmodulin dependent protein kinase II gamma [K04515; EC 2.7.11.17]
- IL1B (102475138): interleukin 1 beta [K04519]
- SOD2 (102496112): superoxide dismutase 2 [K04564; EC 1.15.1.1]
- BCL2L1 (102486626): BCL2 like 1 [K04570]
- STAT3 (102492738): signal transducer and activator of transcription 3 [K04692]
- TNFSF10 (102501703): tumor necrosis factor superfamily member 10 [K04721]
- 102489149: tumor necrosis factor receptor superfamily member 10A/B [K04722]
- 102497170: tumor necrosis factor receptor superfamily member 10A/B [K04722]
- BID (102477797): BH3 interacting domain death agonist [K04726]
- MYD88 (102499350): myeloid differentiation primary response 88 [K04729]
- IRAK1 (102473549): interleukin 1 receptor associated kinase 1 [K04730; EC 2.7.11.1]
- IRAK4 (102490347): interleukin 1 receptor associated kinase 4 [K04733; EC 2.7.11.1]
- NFKBIA (102494635): NFKB inhibitor alpha [K04734]
- RELA (102490451): RELA proto-oncogene, NF-kB subunit [K04735]
- ITPR1 (102473622): inositol 1,4,5-trisphosphate receptor type 1 [K04958]
- LBP (102498158): lipopolysaccharide-binding protein [K05399]
- LY96 (102496590): lymphocyte antigen 96 [K05400]
- TIRAP (102471752): TIR domain containing adaptor protein [K05403]
- 102490996: interleukin 6 [K05405]
- IL6 (102496137): interleukin-6 [K05405]
- 106733357: interleukin 6 [K05405]
- 106733358: interleukin 6 [K05405]
- 106733575: interleukin 6 [K05405]
- 106733746: interleukin 6 [K05405]
- 106734037: interleukin 6 [K05405]
- 106734038: interleukin 6 [K05405]
- 106734039: interleukin 6 [K05405]
- IL12A (102493627): interleukin 12A [K05406]
- CCL3 (102479188): C-C motif chemokine 3 [K05408]
- TICAM2 (106735954): TRIF-related adaptor molecule [K05409]
- TBK1 (102484078): TANK binding kinase 1 [K05410; EC 2.7.11.10]
- IRF3 (102489835): interferon regulatory factor 3 [K05411]
- 102469574: interferon alpha [K05414]
- 102472952: interferon alpha [K05414]
- 102475056: interferon alpha [K05414]
- 102475482: interferon alpha [K05414]
- 102475884: interferon alpha [K05414]
- 102498386: interferon alpha [K05414]
- 106733346: interferon alpha [K05414]
- IFNB1 (102493858): interferon beta 1 [K05415]
- IL12B (102499876): interleukin 12B [K05425]
- IL18 (102488248): interleukin 18 [K05482]
- 102467686: C-X-C motif chemokine 1/2/3 [K05505]
- 102472622: C-X-C motif chemokine 1/2/3 [K05505]
- NFE2L2 (102475793): nuclear factor erythroid 2-related factor 2 [K05638]
- 106735193: nuclear factor erythroid 2-related factor 2 [K05638]
- ABCA1 (102489626): ATP binding cassette subfamily A member 1 [K05641]
- ABCG1 (102486222): ATP binding cassette subfamily G member 1 [K05679]
- SRC (102491807): SRC proto-oncogene, non-receptor tyrosine kinase [K05704; EC 2.7.10.2]
- PTK2 (102483369): protein tyrosine kinase 2 [K05725; EC 2.7.10.2]
- VAV2 (102467864): vav guanine nucleotide exchange factor 2 [K05730]
- VAV1 (102485614): vav guanine nucleotide exchange factor 1 [K05730]
- VAV3 (102488378): vav guanine nucleotide exchange factor 3 [K05730]
- TICAM1 (102480594): toll like receptor adaptor molecule 1 [K05842]
- LYN (102493585): LYN proto-oncogene, Src family tyrosine kinase [K05854; EC 2.7.10.2]
- PLCB3 (102472532): phospholipase C beta 3 [K05858; EC 3.1.4.11]
- PLCB4 (102476196): phospholipase C beta 4 [K05858; EC 3.1.4.11]
- PLCB1 (102477438): phospholipase C beta 1 [K05858; EC 3.1.4.11]
- PLCB2 (102492903): phospholipase C beta 2 [K05858; EC 3.1.4.11]
- CD36 (102480145): CD36 molecule [K06259]
- PPP3R1 (102474096): protein phosphatase 3 regulatory subunit B, alpha [K06268]
- PPP3R2 (102478386): protein phosphatase 3 regulatory subunit B, beta [K06268]
- PDPK1 (102497633): 3-phosphoinositide dependent protein kinase 1 [K06276; EC 2.7.11.1]
- ICAM1 (102497624): intercellular adhesion molecule 1 [K06490]
- SELP (102477560): selectin P [K06496]
- VCAM1 (102492852): vascular cell adhesion molecule 1 [K06527]
- IKBKB (102467954): inhibitor of nuclear factor kappa B kinase subunit beta [K07209; EC 2.7.11.10]
- IKBKG (102476758): inhibitor of nuclear factor kappa B kinase subunit gamma [K07210]
- IKBKE (102481203): inhibitor of nuclear factor kappa B kinase subunit epsilon [K07211; EC 2.7.11.10]
- CYP1A1 (102484009): cytochrome P450 1A1 [K07408; EC 1.14.14.1]
- 102490783: cytochrome P450 2J2 [K07418; EC 1.14.14.1, 1.14.14.73, 1.14.14.74, 1.14.14.75]
- 102491196: cytochrome P450 2J2 [K07418; EC 1.14.14.1, 1.14.14.73, 1.14.14.74, 1.14.14.75]
- 102491623: cytochrome P450 2J2 [K07418; EC 1.14.14.1, 1.14.14.73, 1.14.14.74, 1.14.14.75]
- 102492033: cytochrome P450 2J2 [K07418; EC 1.14.14.1, 1.14.14.73, 1.14.14.74, 1.14.14.75]
- 102492447: cytochrome P450 2J2 [K07418; EC 1.14.14.1, 1.14.14.73, 1.14.14.74, 1.14.14.75]
- KRAS (102500069): KRAS proto-oncogene, GTPase [K07827]
- NRAS (102496534): neuroblastoma RAS viral oncogene homolog [K07828]
- RAP1B (102472381): RAP1B, member of RAS oncogene family [K07836]
- NOX1 (102470131): NADPH oxidase 1 [K08008]
- CYBA (102471991): cytochrome b-245 light chain [K08009]
- NCF2 (102477644): neutrophil cytosolic factor 2 [K08010]
- NCF1 (102502283): neutrophil cytosolic factor 1 [K08011]
- NCF4 (102499930): neutrophil cytosolic factor 4 [K08012]
- RXRA (102470277): retinoid X receptor alpha [K08524]
- RXRB (102495243): retinoid X receptor beta [K08525]
- RXRG (102478064): retinoid X receptor gamma [K08526]
- PPARG (102495121): peroxisome proliferator activated receptor gamma [K08530]
- 102468854: cytochrome c [K08738]
- 102479545: cytochrome c [K08738]
- 102492983: cytochrome c [K08738]
- 102496191: cytochrome c [K08738]
- 102503296: cytochrome c [K08738]
- 102503343: cytochrome c [K08738]
- 106733204: cytochrome c [K08738]
- 106734104: cytochrome c [K08738]
- 106734874: cytochrome c [K08738]
- 106735223: cytochrome c [K08738]
- 106735631: cytochrome c [K08738]
- 106735729: cytochrome c [K08738]
- 106735920: cytochrome c [K08738]
- APOA1 (102500158): apolipoprotein A1 [K08757]
- APOA4 (102500979): apolipoprotein A-IV [K08760]
- OLR1 (102486238): oxidized low density lipoprotein receptor 1 [K08763]
- ERN1 (102491971): endoplasmic reticulum to nucleus signaling 1 [K08852; EC 2.7.11.1, 3.1.26.-]
- EIF2AK3 (102468736): eukaryotic translation initiation factor 2 alpha kinase 3 [K08860; EC 2.7.11.1]
- XBP1 (102502358): X-box binding protein 1 [K09027]
- ATF6 (102484816): activating transcription factor 6 [K09054]
- POU2F3 (102478855): POU class 2 homeobox 3 [K09364]
- POU2F2 (102487479): POU class 2 homeobox 2 [K09364]
- POU2F1 (102502915): POU class 2 homeobox 1 [K09364]
- IRF7 (102487659): interferon regulatory factor 7 [K09447]
- HSP90B1 (102495645): heat shock protein 90 beta family member 1 [K09487]
- HSPA4 (102487965): heat shock protein family A (Hsp70) member 4 [K09489]
- HSPA5 (102498137): heat shock protein family A (Hsp70) member 5 [K09490; EC 5.6.1.10]
- CXCL8 (102471344): C-X-C motif chemokine ligand 8 [K10030]
- TLR2 (102482498): toll like receptor 2 [K10159]
- TLR4 (102501464): toll like receptor 4 [K10160]
- TLR6 (102493265): toll like receptor 6 [K10169]
- MIB2 (102474639): mindbomb E3 ubiquitin protein ligase 2 [K10645; EC 2.3.2.27]
- MIB1 (102496551): mindbomb E3 ubiquitin protein ligase 1 [K10645; EC 2.3.2.27]
- ERO1A (102481354): ERO1-like protein alpha [K10950; EC 1.8.4.-]
- ARHGEF1 (102484536): Rho guanine nucleotide exchange factor 1 [K12330]
- LDLR (102484417): low density lipoprotein receptor [K12473]
- CCL5 (102481282): C-C motif chemokine ligand 5 [K12499]
- TANK (102481347): TRAF family member associated NFKB activator [K12650]
- PYCARD (102485294): PYD and CARD domain containing [K12799]
- NLRP3 (102492932): NLR family pyrin domain containing 3 [K12800]
- NOS3 (102495986): nitric oxide synthase 3 [K13242; EC 1.14.13.39]
- APOB (102470716): apolipoprotein B [K14462]
- NFATC2 (102478659): nuclear factor of activated T-cells 2 [K17332]
- NFATC3 (102498127): nuclear factor of activated T-cells 3 [K17333]
- ROCK2 (102490242): Rho associated coiled-coil containing protein kinase 2 [K17388; EC 2.7.11.39]
- AGER (102486051): receptor for advanced glycosylation end products [K19722]
- VLDLR (102476889): very low density lipoprotein receptor [K20053]
- CYBB (102468293): cytochrome b-245 heavy chain [K21421; EC 1.-.-.-]
- HSPA2 (102475976): heat shock protein family A (Hsp70) member 2 [K26598]

This pathway is Lipid and atherosclerosis - Tupaia chinensis (Chinese tree shrew).
KEGG pathway tup05417
Class: Human Diseases > Cardiovascular disease

Atherosclerosis is a chronic inflammatory disease marked by a narrowing of the arteries from lipid-rich plaques present within the walls of arterial blood vessels. It represents the root cause of the majority of cardiovascular diseases (CVDs) and their complications, including conditions such as coronary artery disease, myocardial infarction and stroke.  An elevated level of low density lipoprotein (LDL) cholesterol constitutes a major risk factor for genesis of atherosclerosis. LDL can accumulate within the blood vessel wall and undergo modification by oxidation. Oxidized LDL (oxLDL) leads to endothelial dysfunction leading to expression of adhesion molecules and recruitment of monocyte in subendothelial space. The monocytes proliferate, differentiate into macrophages, and take up the lipoproteins, forming cholesterol-engorged "foam cells." With the time, the foam cells die, leaving a 'necrotic core' of crystalline cholesterol and cell debris. Smooth muscle cells proliferate and migrate into the region, laying down a protective cap over the lesion. Lectin-like oxidized low-density lipoprotein receptor-1 (LOX-1), which mediates the recognition and internalization of oxLDL, is involved in all of these events critical in the pathogenesis of atherosclerosis.
